Pathway: Graft-versus-host disease - Carlito syrichta (Philippine tarsier)
KEGG pathway csyr05332
Organism: Carlito syrichta (Philippine tarsier) (Eukaryotes > Animals > Mammals > Primates)
Derived from the reference map by orthology, which does not show that the pathway is active here.
Class: Human Diseases > Immune disease

[Interactions and regulation (reference wiring, genes placed by orthology)]
* FASLG activates FAS.
* 103251393 [MHC1] group (103251393 [MHC1], 103268467 [MHC1], 103271436 [MHC1], 103273534 [MHC1], 103273536 [MHC1], 103276998 [MHC1], 103277080 [MHC1]) activates 103270208 [TRBV]/103270219 [TRBV].
* CD80/CD86 activates CD28.
* 103256945 [MHC2] group (103256945 [MHC2], 103262681 [MHC2], 103262695 [MHC2], 103262757 [MHC2], 103266905 [MHC2], 103267365 [MHC2], 103267988 [MHC2], 103271929 [MHC2], 103271936 [MHC2], 103272282 [MHC2]) activates 103270208 [TRBV]/103270219 [TRBV].
* 103251393 [MHC1] group has lost its interaction with KIR2DL4 group (KIR2DL4, 103251273 [KIR3DL], 103260588 [KIR3DL], 103249578 [KLRC1], 103253249 [KLRC1], 103253266 [KLRC1], 103253268 [KLRC1], 103253410 [KLRC1], 103257049 [KLRC1], 103263270 [KLRC1], 103264940 [KLRC1], 103270906 [KLRC1], 103270978 [KLRC1], 103270979 [KLRC1], 103270984 [KLRC1], 103270985 [KLRC1], 103272395 [KLRC1], 110594418 [KLRC1], 103256658 [KLRD1], 103276261 [KLRD1], 103276262 [KLRD1]).

[Genes]
* TNF (103270149): tumor necrosis factor [K03156]
* IL1A (103259439): interleukin-1 alpha [K04383]
* FASLG (103273211): tumor necrosis factor ligand superfamily member 6 isoform X1 [K04389]
* FAS (103273943): tumor necrosis factor receptor superfamily member 6 [K04390]
* IL1B (103259440): interleukin-1 beta [K04519]
* IFNG (103269019): interferon gamma [K04687]
* IL6 (103268608): interleukin-6 [K05405]
* CD80 (103254574): T-lymphocyte activation antigen CD80 [K05412]
* CD86 (103255013): T-lymphocyte activation antigen CD86 [K05413]
* IL2 (103270878): interleukin-2 [K05429]
* CD28 (103276858): T-cell-specific surface glycoprotein CD28 isoform X1 [K06470]
* 103256658: killer cell lectin-like receptor subfamily D member 1 [K06516]
* 103276261: killer cell lectin-like receptor subfamily D member 1 [K06516]
* 103276262: killer cell lectin-like receptor subfamily D member 1 [K06516]
* 103249578: killer cell lectin-like receptor subfamily C1 [K06541]
* 103253249: killer cell lectin-like receptor subfamily C1 [K06541]
* 103253266: killer cell lectin-like receptor subfamily C1 [K06541]
* 103253268: killer cell lectin-like receptor subfamily C1 [K06541]
* 103253410: killer cell lectin-like receptor subfamily C1 [K06541]
* 103257049: killer cell lectin-like receptor subfamily C1 [K06541]
* 103263270: killer cell lectin-like receptor subfamily C1 [K06541]
* 103264940: killer cell lectin-like receptor subfamily C1 [K06541]
* 103270906: killer cell lectin-like receptor subfamily C1 [K06541]
* 103270978: killer cell lectin-like receptor subfamily C1 [K06541]
* 103270979: killer cell lectin-like receptor subfamily C1 [K06541]
* 103270984: killer cell lectin-like receptor subfamily C1 [K06541]
* 103270985: killer cell lectin-like receptor subfamily C1 [K06541]
* 103272395: killer cell lectin-like receptor subfamily C1 [K06541]
* 110594418: killer cell lectin-like receptor subfamily C1 [K06541]
* 103251393: class I histocompatibility antigen, Gogo-B*0101 alpha chain-like [K06751]
* 103268467: patr class I histocompatibility antigen, B-2 alpha chain-like isoform X1 [K06751]
* 103271436: HLA class I histocompatibility antigen, A-11 alpha chain-like [K06751]
* 103273534: HLA class I histocompatibility antigen, B-15 alpha chain-like [K06751]
* 103273536: HLA class I histocompatibility antigen, B-15 alpha chain-like [K06751]
* 103276998: HLA class I histocompatibility antigen, B-37 alpha chain-like [K06751]
* 103277080: HLA class I histocompatibility antigen, A-23 alpha chain-like [K06751]
* 103256945: SLA class II histocompatibility antigen, DQ haplotype D alpha chain-like [K06752]
* 103262681: HLA class II histocompatibility antigen, DP beta 1 chain-like isoform X2 [K06752]
* 103262695: HLA class II histocompatibility antigen, DP alpha 1 chain-like [K06752]
* 103262757: HLA class II histocompatibility antigen, DO alpha chain [K06752]
* 103266905: HLA class II histocompatibility antigen, DQ beta 1 chain-like isoform X2 [K06752]
* 103267365: HLA class II histocompatibility antigen, DRB1-1 beta chain-like [K06752]
* 103267988: LOW QUALITY PROTEIN: HLA class II histocompatibility antigen, DRB1-9 beta chain-like [K06752]
* 103271929: HLA class II histocompatibility antigen, DM beta chain isoform X2 [K06752]
* 103271936: HLA class II histocompatibility antigen, DO beta chain isoform X1 [K06752]
* 103272282: HLA class II histocompatibility antigen, DR alpha chain [K06752]
* PRF1 (103260206): perforin 1 [K07818]
* 103251273: killer cell immunoglobulin-like receptor 3DL [K07980]
* 103260588: killer cell immunoglobulin-like receptor 3DL [K07980]
* 103270208: T-cell receptor beta chain V region [K10785]
* 103270219: T-cell receptor beta chain V region [K10785]
* KIR2DL4 (103261838): LOW QUALITY PROTEIN: killer cell immunoglobulin-like receptor 2DL4 [K24232]
